S-adenosyl-L-methionine biosynthesis in Pseudonocardia oroxyli

Class: Amino-acid biosynthesis. Proteins placed by automatic annotation (unreviewed entries).

Sub-pathway: S-adenosyl-L-methionine from L-methionine
Step 1 of 1: methionine adenosyltransferase (EC 2.5.1.6). Genes: metK (SAMN05216377_103180, A0A1G7I1R4)
  L-methionine + ATP + H2O = S-adenosyl-L-methionine + phosphate + diphosphate [RHEA:21080]
